Organism: Mycobacterium seoulense. Proteins placed by automatic annotation (unreviewed entries).

Sub-pathway: UMP from uracil
Step 1 of 1: uracil phosphoribosyltransferase (EC 2.4.2.9). Genes: upp (MSEO_50470, A0A7I7P8R0)
  UMP + diphosphate = 5-phospho-alpha-D-ribose 1-diphosphate + uracil [RHEA:13017]

Pathway: UMP biosynthesis via salvage pathway (pyrimidine metabolism) in Mycobacterium seoulense.
